# Protein modification > dephosphorylation > serine/threonine protein phosphatase superfamily > PPP Fe-Zn-dependent phosphatase families > PP2A phosphatase complexes > B2-type regulatory component

Organism: Cyanidioschyzon merolae
Source: MapMan bin assignment (Mercator4 X4, Ensembl Plants 39)

Genes assigned to this bin (1):
- CYME_CMO155C (probable protein phosphatase 2A regulatory subunit)

Identifier: 18.10.1.1.2.4
Parent bin: Protein modification > dephosphorylation > serine/threonine protein phosphatase superfamily > PPP Fe-Zn-dependent phosphatase families > PP2A phosphatase complexes
